Organism: Marinobacter pelagius. Proteins placed by automatic annotation (unreviewed entries).

Member: S-methyl-5'-thioinosine phosphorylase (EC 2.4.2.44). Genes: SAMN04487961_1257 (A0A1I4TQS7)
  S-methyl-5'-thioinosine + phosphate = 5-(methylsulfanyl)-alpha-D-ribose 1-phosphate + hypoxanthine [RHEA:30643]

Pathway: purine nucleoside salvage (purine metabolism) in Marinobacter pelagius.
